28087.13 (emmamglass/ProbioticsAndWomensHealth): phytyl diphosphate biosynthesis
Organism: Legionella sainthelensi
3 reactions and 1 gene.
The model file names no subsystems; reactions are grouped by the subsystem or pathway that their identifiers have in BiGG, VMH, KEGG or MetaCyc, so a group may be only a fragment of its pathway.
Identifiers like blas:BSY18_2715 are KEGG genes, often of other species, which seem to stand in for this genome's matching genes.

1. RXN-7658, EC 1.3.1.-
   NADPH + H+ + Geranylgeranyl diphosphate ⇌ Dihydrogeranylgeranyl diphosphate + NADP  (cytosol)
   Genes: blas:BSY18_2715

2. RXN-7659, EC 1.3.1.-
   NADPH + H+ + Dihydrogeranylgeranyl diphosphate ⇌ NADP + Tetrahydrogeranylgeranyl diphosphate  (cytosol)
   Genes: blas:BSY18_2715

3. RXN-7660, EC 1.3.1.-
   Tetrahydrogeranylgeranyl diphosphate + NADPH + H+ ⇌ Phytyl diphosphate + NADP  (cytosol)
   Genes: blas:BSY18_2715